Metabolic network seed_Seed261594_1 of Bacillus anthracis: one group of reactions.

- protoheme ferro-lyase (protoporphyrin-forming) (rxn00224): Protoporphyrin + Fe(2+) <=> heme b + 2 H(+) [cytoplasm]. Genes: peg.1301 or peg.1376
- S-Adenosyl-L-methionine:uroporphyrin-III C-methyltransferase (rxn02056): siroheme + 2 H(+) <=> Fe(2+) + sirohydrochlorin [cytoplasm]. Genes: peg.1637 or peg.2276

Group: Lyases: other lyases (EC 4.99)
